# beta-Alanine metabolism - Francisella halioticida
KEGG pathway fha00410
Organism: Francisella halioticida (Prokaryotes > Bacteria > other Gammaproteobacteria > Francisella)
Derived from the reference map by orthology, which does not show that the pathway is active here.
Class: Metabolism > Metabolism of other amino acids

Reactions:
  beta-Alanine => Pantothenate. ATP + (R)-Pantoate + beta-Alanine <=> AMP + Diphosphate + Pantothenate (R02473, EC 6.3.2.1). Catalysed by pantoate--beta-alanine ligase: panC (CDV26_05040).
  L-Aspartate => beta-Alanine. L-Aspartate <=> beta-Alanine + CO2 (R00489, EC 4.1.1.11, 4.1.1.15). Catalysed by aspartate 1-decarboxylase: CDV26_05035; glutamate decarboxylase: CDV26_00380.
